A KEGG organism pathway
Organism: Snodgrassella communis (Prokaryotes > Bacteria > Betaproteobacteria > Snodgrassella)
Derived from the reference map by orthology, which does not show that the pathway is active here.
Only part of this genome's gene assignments is listed here.

Reaction sequence 1
(1) L-Aspartate => 4-Phospho-L-aspartate. ATP + L-Aspartate <=> ADP + 4-Phospho-L-aspartate (R00480, EC 2.7.2.4). Catalysed by aspartate kinase: PYG29_07700.
(2) 4-Phospho-L-aspartate => L-Aspartate 4-semialdehyde. L-Aspartate 4-semialdehyde + Orthophosphate + NADP+ <=> 4-Phospho-L-aspartate + NADPH + H+ (R02291, EC 1.2.1.11). Catalysed by aspartate-semialdehyde dehydrogenase: asd (PYG29_10320).
(3) L-Aspartate 4-semialdehyde <=> L-Homoserine. L-Homoserine + NAD+ <=> L-Aspartate 4-semialdehyde + NADH + H+ (R01773, EC 1.1.1.3). Catalysed by homoserine dehydrogenase: PYG29_06755. Alternatively: L-Homoserine + NADP+ <=> L-Aspartate 4-semialdehyde + NADPH + H+ (R01775, EC 1.1.1.3). Catalysed by homoserine dehydrogenase: PYG29_06755.
(4) L-Homoserine => O-Phospho-L-homoserine. ATP + L-Homoserine <=> ADP + O-Phospho-L-homoserine (R01771, EC 2.7.1.39). Catalysed by homoserine kinase type II: thrB (PYG29_10330).
(5) O-Phospho-L-homoserine => L-Threonine. O-Phospho-L-homoserine + H2O <=> L-Threonine + Orthophosphate (R01466, EC 4.2.3.1). Catalysed by threonine synthase: thrC (PYG29_05015).

Reaction sequence 2 (genes listed for only part of it)
(1) 3-Phospho-D-glycerate <=> 3-Phosphonooxypyruvate. Reaction R01513.
(2) 3-Phosphonooxypyruvate <=> O-Phospho-L-serine. O-Phospho-L-serine + 2-Oxoglutarate <=> 3-Phosphonooxypyruvate + L-Glutamate (R04173, EC 2.6.1.52). Catalysed by phosphoserine aminotransferase: serC (PYG29_05805).
(3) O-Phospho-L-serine => L-Serine. O-Phospho-L-serine + H2O <=> L-Serine + Orthophosphate (R00582, EC 3.1.3.3). Catalysed by phosphoserine phosphatase: serB (PYG29_03670).

Further reactions
  Glycine <=> L-Serine. 5,10-Methylenetetrahydrofolate + Glycine + H2O <=> Tetrahydrofolate + L-Serine (R00945, EC 2.1.2.1). Catalysed by glycine hydroxymethyltransferase: PYG29_09330.
  L-Serine => Pyruvate. L-Serine <=> Pyruvate + Ammonia (R00220, EC 4.3.1.19). Catalysed by threonine dehydratase: ilvA (PYG29_05185).
  Dihydrolipoylprotein => Lipoylprotein. Dihydrolipoylprotein + NAD+ <=> Lipoylprotein + NADH + H+ (R03815, EC 1.8.1.4). Catalysed by dihydrolipoyl dehydrogenase: lpdA (PYG29_04970), lpdA (PYG29_07375).
  L-Threonine <=> Glycine. L-Threonine <=> Glycine + Acetaldehyde (R00751, EC 4.1.2.48). Catalysed by threonine aldolase: PYG29_01180.
  Glycine <=> L-Allothreonine. L-Allothreonine <=> Glycine + Acetaldehyde (R06171, EC 4.1.2.48). Catalysed by threonine aldolase: PYG29_01180.
  L-Allothreonine => L-2-Amino-3-oxobutanoic acid. L-Allothreonine + NADP+ <=> L-2-Amino-3-oxobutanoic acid + NADPH + H+ (R10851, EC 1.1.1.381). Catalysed by 3-hydroxy acid dehydrogenase / malonic semialdehyde reductase: PYG29_08490.
  L-Threonine => 2-Oxobutanoate. L-Threonine <=> 2-Oxobutanoate + Ammonia (R00996, EC 4.3.1.19). Catalysed by threonine dehydratase: ilvA.
  L-Serine <=> D-Serine (R00589, EC 5.1.1.10). Catalysed by amino-acid racemase: PYG29_07540.
  L-Serine => Phosphatidylserine. CDP-diacylglycerol + L-Serine <=> CMP + Phosphatidylserine (R01800, EC 2.7.8.8). Catalysed by CDP-diacylglycerol---serine O-phosphatidyltransferase: pssA (PYG29_03950).
  L-Serine => L-Tryptophan. L-Serine + Indoleglycerol phosphate <=> L-Tryptophan + D-Glyceraldehyde 3-phosphate + H2O (R02722, EC 4.2.1.20). Catalysed by tryptophan synthase alpha chain: trpA (PYG29_03275); tryptophan synthase beta chain: trpB (PYG29_03255).
  D-Glycerate <=> Hydroxypyruvate. D-Glycerate + NAD+ <=> Hydroxypyruvate + NADH + H+ (R01388, EC 1.1.1.29). Catalysed by glycerate dehydrogenase: PYG29_01140.
  D-Glycerate => 2-Phospho-D-glycerate. D-Glycerate + ATP <=> 2-Phospho-D-glycerate + ADP (R08572, EC 2.7.1.165). Catalysed by glycerate 2-kinase: PYG29_08220.
  2-Phospho-D-glycerate <=> 3-Phospho-D-glycerate (R01518, EC 5.4.2.12). Catalysed by 2,3-bisphosphoglycerate-independent phosphoglycerate mutase: gpmI (PYG29_06625).

The pathway described above: Glycine, serine and threonine metabolism - Snodgrassella communis
KEGG pathway scom00260
Class: Metabolism > Amino acid metabolism

Modules complete in this genome
  Threonine biosynthesis, aspartate => homoserine => threonine (M00018)
